Disease: Yu-Kury neurodevelopmental syndrome
Species: Mus musculus
Database: Rat Genome Database disease ontology annotations
Description: An autosomal dominant intellectual developmental disorder characterized by developmental delay, speech delay, motor delay, and intellectual disability that has material basis in heterozygous mutation in the PSMC5 gene on chromosome 12q23.
Identifier: DOID:0070695
Parent terms: is a autosomal dominant intellectual developmental disorder
Evidence codes: ISO sequence orthology

Genes annotated directly (1):
- Psmc5 (protease (prosome, macropain) 26S subunit, ATPase 5): ISO from OMIM; ISO from ClinVar PMID:25741868
